Organism: Yersinia pestis CO92
Source: YPES214092Cyc 21.5 (computationally predicted pathway/genome database)

Reaction steps:
1. 5-dehydro-4-deoxy-D-glucuronate => 3-deoxy-D-glycero-2,5-hexodiulosonate (EC 5.3.1.17)
   enzyme: 5-keto-4-deoxyuronate isomerase, encoded by kduI (YPO1725)
2. 3-deoxy-D-glycero-2,5-hexodiulosonate + NADH + H+ => 2-dehydro-3-deoxy-D-gluconate + NAD+ (EC 1.1.1.127)
   no enzyme is linked to this step in the database
3. 2-dehydro-3-deoxy-D-gluconate + ATP => H+ + 2-dehydro-3-deoxy-D-gluconate 6-phosphate + ADP (EC 2.7.1.178, 2.7.1.45)
   enzyme: 2-dehydro-3-deoxygluconokinase, encoded by kdgK (YPO3990)
4. 2-dehydro-3-deoxy-D-gluconate 6-phosphate => D-glyceraldehyde 3-phosphate + pyruvate (EC 4.1.2.55, 4.1.2.14)
   enzyme: keto-hydroxyglutarate-aldolase/keto-deoxy- phosphogluconate aldolase, encoded by eda (YPO2067)

Genes (3): kduI, kdgK, YPO_RS11335

The pathway described above is: 5-dehydro-4-deoxy-D-glucuronate degradation

Identifier: PWY-6507
Synonyms: pectin degradation; 4,5-dihydroxy-2,6-dioxohexanoate degradation
Pathway class: Sugar Derivatives Degradation
Evidence: computational
